Alpha-ribazole biosynthesis in Szabonella alba

Class: Nucleoside biosynthesis. Proteins placed by automatic annotation (unreviewed entries).

Sub-pathway: alpha-ribazole from 5,6-dimethylbenzimidazole
Step 1 of 2: nicotinate-nucleotide--dimethylbenzimidazole phosphoribosyltransferase (EC 2.4.2.21). Genes: cobT (JL811_03635, A0A8K0VAM9)
  5,6-dimethylbenzimidazole + nicotinate beta-D-ribonucleotide = alpha-ribazole 5'-phosphate + nicotinate + H(+) [RHEA:11196]
